Organism: Chenopodium quinoa
Source: MapMan bin assignment (PLAZA 5.0)

Monolignol biosynthesis (44):
AUR62015180, LOC110727557, LOC110740174, LOC110682328, AUR62032432, LOC110738644, LOC110709794, AUR62005608, LOC110716920, LOC110724642, LOC110717956, AUR62023052, AUR62010245, LOC110682322, LOC110729678, LOC110714717, AUR62030833, AUR62010312, AUR62005610, AUR62039075, AUR62015998, LOC110711729, AUR62024789, LOC110716610, LOC110717594,
AUR62034785, LOC110705662, AUR62024120, AUR62032570, LOC110710877, LOC110692247, LOC110716799, AUR62024300, LOC110716716, AUR62028086, LOC110685879, LOC110702011, LOC110717575, LOC110739964, AUR62021298, LOC110716973, LOC110727110, AUR62024119, LOC110709209

Monolignol conjugation and polymerization (24):
- LOC110682543 (peroxidase 72-like)
- AUR62012117
- LOC110723280 (peroxidase 9-like)
- LOC110683332 (laccase-2-like)
- LOC110685847 (peroxidase 72-like)
- AUR62012116
- LOC110729374 (laccase-17-like)
- LOC110699229 (laccase-4-like)
- AUR62012203
- LOC110724764 (peroxidase 9-like)
- LOC110683333 (laccase-17-like)
- LOC110682546 (peroxidase 72-like)
- AUR62012118
- LOC110709419 (laccase-4-like)
- LOC110722324 (laccase-17-like)
- LOC110685846 (peroxidase 72-like)
- LOC110688306 (laccase-4-like)
- LOC110685850 (peroxidase 72-like)
- LOC110709415 (laccase-17-like)
- LOC110682544 (peroxidase 72-like)
- LOC110722322 (laccase-17-like)
- LOC110722642 (laccase-4-like)
- LOC110683416 (laccase-4-like)
- LOC110688385 (laccase-17-like)

Monolignol glycosylation and deglycosylation (2):
- AUR62012668
- LOC110731166 (beta-glucosidase 46-like)

MapMan bin: Cell wall organisation > lignin
Identifier: 21.6
Parent bin: Cell wall organisation
Child terms with annotated genes: Cell wall organisation > lignin > monolignol biosynthesis (44); Cell wall organisation > lignin > monolignol conjugation and polymerization (24); Cell wall organisation > lignin > monolignol glycosylation and deglycosylation (2)
